Vitamin B6 metabolism - Zobellella denitrificans
KEGG pathway zdf00750
Organism: Zobellella denitrificans (Prokaryotes > Bacteria > other Gammaproteobacteria > Zobellella)
The steps and any description are KEGG's general ones. This genome's genes are matched to them by orthology.
Class: Metabolism > Metabolism of cofactors and vitamins

[Pyridoxal phosphate biosynthesis, erythrose-4P => pyridoxal-P (module M00124, complete in this genome)]
(1) D-Erythrose 4-phosphate <=> 4-Phospho-D-erythronate. D-Erythrose 4-phosphate + NAD+ + H2O <=> 4-Phospho-D-erythronate + NADH + H+ (R01825, EC 1.2.1.72). Catalysed by D-erythrose 4-phosphate dehydrogenase: gapA (AN401_06350).
(2) 4-Phospho-D-erythronate <=> 2-Oxo-3-hydroxy-4-phosphobutanoate. 4-Phospho-D-erythronate + NAD+ <=> 2-Oxo-3-hydroxy-4-phosphobutanoate + NADH + H+ (R04210, EC 1.1.1.290). Catalysed by erythronate-4-phosphate dehydrogenase: AN401_10915.
(3) 2-Oxo-3-hydroxy-4-phosphobutanoate <=> O-Phospho-4-hydroxy-L-threonine. O-Phospho-4-hydroxy-L-threonine + 2-Oxoglutarate <=> 2-Oxo-3-hydroxy-4-phosphobutanoate + L-Glutamate (R05085, EC 2.6.1.52). Catalysed by phosphoserine aminotransferase: AN401_11920.
(4) O-Phospho-4-hydroxy-L-threonine => 2-Amino-3-oxo-4-phosphonooxybutyrate. O-Phospho-4-hydroxy-L-threonine + NAD+ <=> 2-Amino-3-oxo-4-phosphonooxybutyrate + NADH + H+ (R05681, EC 1.1.1.262). Catalysed by 4-hydroxythreonine-4-phosphate dehydrogenase: AN401_02140, AN401_03685.
(5) 2-Amino-3-oxo-4-phosphonooxybutyrate => 3-Amino-2-oxopropyl phosphate. 2-Amino-3-oxo-4-phosphonooxybutyrate <=> 3-Amino-2-oxopropyl phosphate + CO2 (R07406, EC 1.1.1.262). Catalysed by 4-hydroxythreonine-4-phosphate dehydrogenase: AN401_02140, AN401_03685.
(6) 3-Amino-2-oxopropyl phosphate => Pyridoxine phosphate. 3-Amino-2-oxopropyl phosphate + 1-Deoxy-D-xylulose 5-phosphate <=> Pyridoxine phosphate + Orthophosphate + 2 H2O (R05838, EC 2.6.99.2). Catalysed by pyridoxine 5-phosphate synthase: AN401_02445.
(7) Pyridoxine phosphate => Pyridoxal phosphate. Pyridoxine phosphate + Oxygen <=> Hydrogen peroxide + Pyridoxal phosphate (R00278, EC 1.4.3.5). Catalysed by pyridoxamine 5'-phosphate oxidase: AN401_12920.

[Further reactions]
O-Phospho-4-hydroxy-L-threonine => 4-Hydroxy-L-threonine. O-Phospho-4-hydroxy-L-threonine + H2O <=> 4-Hydroxy-L-threonine + Orthophosphate (R05086, EC 4.2.3.1). Catalysed by threonine synthase: AN401_05895.
Pyridoxal phosphate => Pyridoxal. Pyridoxal phosphate + H2O <=> Pyridoxal + Orthophosphate (R00173, EC 3.1.3.74). Catalysed by sugar-phosphatase / pyridoxal phosphatase: AN401_00630.
Pyridoxine <=> Pyridoxal. Pyridoxine + Oxygen <=> Pyridoxal + Hydrogen peroxide (R01711, EC 1.4.3.5). Catalysed by pyridoxamine 5'-phosphate oxidase: AN401_12920.
Pyridoxine phosphate => Pyridoxine. Pyridoxine + Orthophosphate <=> Pyridoxine phosphate + H2O (R01911, EC 3.1.3.74). Catalysed by sugar-phosphatase / pyridoxal phosphatase: AN401_00630.
Pyridoxamine phosphate => Pyridoxal phosphate. Pyridoxamine phosphate + H2O + Oxygen <=> Pyridoxal phosphate + Ammonia + Hydrogen peroxide (R00277, EC 1.4.3.5). Catalysed by pyridoxamine 5'-phosphate oxidase: AN401_12920.
Pyridoxamine <=> Pyridoxal. Pyridoxamine + H2O + Oxygen <=> Pyridoxal + Ammonia + Hydrogen peroxide (R01710, EC 1.4.3.5). Catalysed by pyridoxamine 5'-phosphate oxidase: AN401_12920.

[Modules complete in this genome]
Pyridoxal phosphate biosynthesis, erythrose-4P => pyridoxal-P (M00124)
